Mycobactin biosynthesis in Actinoplanes octamycinicus

Class: Siderophore biosynthesis. Proteins placed by automatic annotation (unreviewed entries).

Other members. Genes: BJY16_005865 (A0A7W7H1S8), BJY16_005866 (A0A7W7H202)
